Gut microbiome atlas model msp_1065, a genome-scale metabolic model of unclassified Veillonellaceae (metagenomic species pangenome msp_1065): subsystems with one or two reactions
The model file names no subsystems; reactions are grouped by the subsystem or pathway that their identifiers have in BiGG, VMH, KEGG or MetaCyc, so a group may be only a fragment of its pathway.

(aminomethyl)phosphonate degradation
- H2O + PPi → 2 Phosphate + 2 H+ in the cytosol. Pyrophosphate phosphohydrolase (EC 3.6.1.1), no gene assigned.

pyruvate fermentation to acetate and lactate I
- NAD + CoA + Pyruvate → NADH + CO2 + Acetyl-CoA in the cytosol. pyruvate:NAD+ 2-oxidoreductase (CoA-acetylating) (EC 1.2.4.1, 1.8.1.4, 2.3.1.12, 1.2.1.51), no gene assigned.

superoxide radicals degradation
- 2 O2- → O2 + H2O2 in the cytosol. Superoxide:superoxide oxidoreductase (EC 1.15.1.1), no gene assigned.

Synthesis and degradation of ketone bodies
- HMG-CoA ⇌ Acetyl-CoA + Acetoacetate in the cytosol. (S)-3-Hydroxy-3-methylglutaryl-CoA acetoacetate-lyase (EC 4.1.3.4), no gene assigned.
- Succinyl-CoA + Acetoacetate ⇌ Succinate + Acetoacetyl-CoA in the cytosol. Succinyl-CoA:3-oxo-acid CoA-transferase (EC 2.8.3.5), no gene assigned.

Phosphonate and phosphinate metabolism
- Phosphoenolpyruvate → H+ + 3-Phosphonopyruvate in the cytosol. Phosphoenolpyruvate 2,3-phosphonomutase (EC 5.4.2.9), no gene assigned.

guaiacol biosynthesis
- S-Adenosyl-L-methionine + Catechol → S-Adenosyl-homocysteine + H+ + Guaiacol in the cytosol. S-Adenosyl-L-methionine:catechol O-methyltransferase (EC 2.1.1.6), no gene assigned.

Inositol phosphate metabolism
- H2O + Inositol 1-phosphate → Phosphate + H+ + L-Inositol in the cytosol. myo-Inositol 1-phosphate phosphahydrolase (EC 3.1.3.25), no gene assigned.
- H2O + Inositol 4-phosphate → Phosphate + H+ + L-Inositol in the cytosol. myo-Inositol 4-phosphate phosphahydrolase (EC 3.1.3.25), no gene assigned.

Biosynthesis of siderophore group nonribosomal peptides
- NAD + 2,3-Dihydroxy-2,3-dihydrobenzoate → NADH + H+ + 2,3-Dihydroxybenzoate in the cytosol. 2,3-dihydro-2,3-dihydroxybenzoate:NAD+ oxidoreductase (EC 1.3.1.28), no gene assigned.

superpathway of (Kdo)2-lipid A biosynthesis
- D-Arabinose5-phosphate ⇌ D-Ribulose5-phosphate in the cytosol. D-Arabinose-5-phosphate ketol-isomerase (EC 5.3.1.13), no gene assigned.

sedoheptulose bisphosphate bypass
- ATP + Sedoheptulose7-phosphate → ADP + Sedoheptulose 1,7-bisphosphate in the cytosol. ATP:Sedoheptulose 7-phosphate 1-phosphotransferase (EC 2.7.1.11), no gene assigned.

L-lysine biosynthesis I
- Pyruvate + L-Aspartate4-semialdehyde → 2 H2O + H+ + Dihydrodipicolinate in the cytosol. L-Aspartate-4-semialdehyde hydro-lyase (adding pyruvate and (EC 4.2.1.52), no gene assigned.

Polyketide sugar unit biosynthesis
- 2-Oxoglutarate + dTDP-4-amino-4,6-dideoxy-D-glucose → L-Glutamate + dTDP-4-oxo-6-deoxy-D-glucose in the cytosol. dTDP-4-amino-4,6-dideoxy-D-glucose:2-oxoglutarate aminotransferase (EC 2.6.1.33), no gene assigned.

Ascorbate and aldarate metabolism
- 2 H2O + NAD + Glucurone → NADH + 3 H+ + D-Glucarate in the cytosol. D-Glucuronolactone:NAD+ oxidoreductase (EC 1.2.1.3), no gene assigned.
- H2O + L-Galactose 1-phosphate → Phosphate + H+ + L-Galactose in the cytosol. rxn07489 (EC 3.1.3.-), no gene assigned.

Furfural degradation
- ATP + CoA + H+ + 2-Furoate → PPi + AMP + 2-Furoyl-CoA in the cytosol. 2-Furoate:CoA ligase (AMP-forming) (EC 6.2.1.31), no gene assigned.

Sphingolipid metabolism
- H2O + LacCer → beta D-Galactose + Glucocerebroside in the cytosol. beta-D-Galactosyl-1,4-beta-D-glucosylceramide galactohydrolase (EC 3.2.1.23), no gene assigned.
- H2O + LacCer → Galactose + Glucocerebroside in the cytosol. beta-D-Galactosyl-1,4-beta-D-glucosylceramide galactohydrolase (EC 3.2.1.23), no gene assigned.

superpathway of seleno-compound metabolism
- O-Acetyl-L-serine + Selenide ⇌ Acetate + H+ + Selenocysteine in the cytosol. O3-Acetyl-L-serine acetate-lyase (adding hydrogen sulfide) (EC 2.5.1.47), no gene assigned.

arachidonate metabolites biosynthesis
- H2O + Leukotriene C4 ⇌ L-Glutamate + LTD4 in the cytosol. (5-Glutamyl)-peptide:amino-acid 5-glutamyltransferase (EC 2.3.2.2), no gene assigned.

enterobacterial common antigen biosynthesis
- 2-Oxoglutarate + dTDP-4-amino-4,6-dideoxy-D-galactose → L-Glutamate + dTDP-4-oxo-6-deoxy-D-glucose in the cytosol. dTDP-4-amino-4,6-dideoxy-D-galactose:2-oxoglutarate aminotransferase (EC 2.6.1.59, 2.6.1.33), no gene assigned.
- UDP-N-acetylglucosamine + Undecaprenylphosphate ⇌ UMP + Undecaprenyl diphospho N-acetyl-glucosamine in the cytosol. UDP-N-acetylglucosamine:undecaprenylphosphate N-acetylglucosamine -1-phosphate transferase (EC 2.7.8.33), no gene assigned.

lactose degradation II
- H2O + 3-Ketolactose → beta-D-Glucose + 3-Keto-beta-D-galactose in the cytosol. 3-Ketolactose galactohydrolase (EC 3.2.1.23), no gene assigned.

Phenylpropanoid biosynthesis
- H2O + beta-D-Glucosyl-2-coumarinate → D-Glucose + 2-Coumarinate in the cytosol. beta-D-Glucosyl-2-coumarinate glucohydrolase (EC 3.2.1.21), no gene assigned.
- S-Adenosyl-L-methionine + 5-Hydroxyferuloyl-CoA ⇌ S-Adenosyl-homocysteine + H+ + Sinapoyl-CoA in the cytosol. S-adenosyl-L-methionine:caffeoyl-CoA 3-O-methyltransferase (EC 2.1.1.104), no gene assigned.

poly(ribitol phosphate) wall teichoic acid biosynthesis I (B. subtilis)
- UDP-N-acetyl-D-mannosamine + Undecaprenyl diphospho N-acetyl-glucosamine ⇌ UDP + N-Acetyl-beta-D-mannosaminyl-1,4-N-acetyl-D- glucosaminyldiphosphoundecaprenol in the cytosol. UDP-N-acetyl-D-mannosamine:N-acetyl-beta-D- (EC 2.4.1.187), no gene assigned.

unsaturated, even numbered fatty acid beta-oxidation
- H2O + Crotonyl-CoA ⇌ 3-Hydroxybutanoyl-CoA in the cytosol. rxn03874 (EC 4.2.1.17), no gene assigned.

Butirosin and neomycin biosynthesis
- NADH + FMN + H+ → NAD + FMNH2 in the cytosol. FMNH2:NAD+ oxidoreductase (EC 1.5.1.29), no gene assigned.
- NADPH + FMN + H+ → NADP + FMNH2 in the cytosol. FMNH2:NADP+ oxidoreductase (EC 1.5.1.29), no gene assigned.

Biosynthesis of ansamycins
- ribose-5-phosphate + Aminofructose 6-phosphate → Sedoheptulose7-phosphate + Iminoerythrose 4-phosphate in the cytosol. sedoheptulose-7-phosphate:D-glyceraldehyde-3-phosphate (EC 2.2.1.1), no gene assigned.

Naphthalene degradation
- NADH + H+ + 1-Naphthaldehyde → NAD + 1-Naphthalenemethanol in the cytosol. alcohol:NAD+ oxidoreductase (EC 1.1.1.1), no gene assigned.
- NADH + H+ + 2-Naphthaldehyde → NAD + (2-Naphthyl)methanol in the cytosol. alcohol:NAD+ oxidoreductase (EC 1.1.1.1), no gene assigned.

adenosylcobalamin biosynthesis II (aerobic)
- S-Adenosyl-homocysteine + H+ + Precorrin 2 → S-Adenosyl-L-methionine + Precorrin 1 in the cytosol. S-adenosyl-L-methionine:precorrin-1 C-methyltransferase (EC 2.1.1.107), no gene assigned.
- S-Adenosyl-homocysteine + H+ + Precorrin 1 → S-Adenosyl-L-methionine + UroporphyrinogenIII in the cytosol. S-adenosyl-L-methionine:uroporphyrinogen-III C-methyltransferase (EC 2.1.1.107), no gene assigned.

oxalate degradation II
- Oxalate + Formyl-CoA ⇌ Formate + Oxalyl-CoA in the cytosol. formyl-CoA:oxalate CoA-transferase (EC 2.8.3.16), no gene assigned.

long-chain fatty acid activation
- ATP + CoA + H+ + Myristic acid → PPi + AMP + Myristoyl-CoA in the cytosol. fatty-acid--CoA ligase (tetradecanoate) (EC 6.2.1.3), no gene assigned.

N-Glycan biosynthesis
- GDP-mannose + Dolichyl phosphate ⇌ GDP + Dolichyl phosphate D-mannose in the cytosol. GDPmannose:dolichyl-phosphate O-beta-D-mannosyltransferase (EC 2.4.1.83), no gene assigned.

Ether lipid metabolism
- Acyl-CoA + 1-Alkyl-sn-glycero-3-phosphate → CoA + 2-Acyl-1-alkyl-sn-glycero-3-phosphate in the cytosol. Acetyl-CoA:1-alkyl-sn-glycero-3-phosphate 2-O-acetyltransferase (EC 2.3.1.51), no gene assigned.

Glycosphingolipid biosynthesis - ganglio series
- H2O + GM2 → N-Acetyl-D-chondrosamine + GM3 in the cytosol. N-Acetyl-D-galactosaminyl-(N-acetylneuraminyl)-D-galactosyl-D- (EC 3.2.1.52), no gene assigned.

Penicillin and cephalosporin biosynthesis
- H2O + Penam → H+ + Penicilloic acid in the cytosol. Penicillin hydrolase (EC 3.5.2.6), no gene assigned.

UREA CYCLE
- 2 ATP + NH3 + H2CO3 → 2 ADP + Phosphate + H+ + Carbamoylphosphate in the cytosol. rxn07456 (EC 6.3.5.5), no gene assigned.

vancomycin resistance I
- H2O + Ala-Ala ⇌ 2 D-Alanine in the cytosol. D-Ala-D-Ala dipeptidase (EC 3.4.13.22, 3.4.17.14), no gene assigned.

Biosynthesis of unsaturated fatty acids
- NADPH + H+ + 3-Oxostearoyl-CoA → NADP + 3-Hydroxystearoyl-CoA in the cytosol. rxn07573 (EC 1.1.1.-), no gene assigned.

Lipoic acid metabolism
- ATP + H+ + Lipoate ⇌ PPi + Lipoyl-AMP in the cytosol. ATP:lipoate adenylyltransferase (EC 2.7.7.63), no gene assigned.
- Lipoyl-AMP + Apoprotein → AMP + H+ + Protein N6-(lipoyl)lysine in the cytosol. rxn07585 (EC 2.7.7.63), no gene assigned.

Styrene degradation
- NH3 + PACT → 2 H2O + H+ + Benzyl cyanide in the cytosol. phenylacetonitrile aminohydrolase (EC 3.5.5.1), no gene assigned.

Geraniol degradation
- H2O + (2E)-5-Methylhexa-2,4-dienoyl-CoA → 3-Hydroxy-5-methylhex-4-enoyl-CoA in the cytosol. 3-hydroxy-5-methylhex-4-enoyl-CoA hydro-lyase (EC 4.2.1.17), no gene assigned.

superpathway of cytosolic glycolysis (plants), pyruvate dehydrogenase and TCA cycle
- NAD + CoA + 2-Oxoglutarate → NADH + CO2 + Succinyl-CoA in the cytosol. 2-Oxogluterate dehydrogenase (EC 1.2.4.2, 1.8.1.4, 2.3.1.61), no gene assigned.

superpathway of fatty acid biosynthesis II (plant)
- NADH + H+ + (2E)-Hexadecenoyl-[acp] → NAD + Palmitoyl-ACP in the cytosol. enoyl-[acyl-carrier-protein] reductase (NADH) (n-C16:0) (EC 1.3.1.9), no gene assigned.

superpathway of phospholipid biosynthesis I (bacteria)
- Glycerol-3-phosphate + strcoa → CoA + 1-octadecanoyl-sn-glycerol 3-phosphate in the cytosol. stearoyl-glycerol-3-phosphate O-acyltransferase (EC 2.3.1.15), no gene assigned.

Flavone and flavonol biosynthesis
- H2O + Luteolin 7-O-[beta-D-glucuronosyl-(1->2)-beta-D-glucuronide]-4'-O-beta-D- glucuronide → Glucuronate + Luteolin 7-O-beta-D-diglucuronide in the cytosol. beta-D-glucuronoside glucuronosohydrolase (EC 3.2.1.31), no gene assigned.

sulfide oxidation III (persulfide dioxygenase)
- H2O + O2 + S-Sulfanylglutathione → GSH + Sulfite in the cytosol. S-sulfanylglutathione:oxygen oxidoreductase (EC 1.13.11.18), no gene assigned.

ketogluconate metabolism
- NADP + L-Sorbosonate ⇌ NADPH + H+ + 2,5-diketo-D-gluconate in the cytosol. 2-dehydro-L-idonate:NADP+ 5-oxidoreductase (EC 1.1.1.274), no gene assigned.

ATP biosynthesis
- ADP [cytosol] + Phosphate [cytosol] + 4 H+ [extracellularC] → H2O [cytosol] + ATP [cytosol] + 3 H+ [cytosol]. ATP synthase (four protons for one ATP) (periplasm) (EC 3.6.3.14, 7.1.2.2), no gene assigned.

L-leucine degradation I
- ADP + Phosphate + Isovaleryl-CoA → ATP + CoA + Isovaleric acid in the cytosol. 4-Methyl-2-oxopentanoate:NAD+ oxidoreductase (EC 1.2.1.25), no gene assigned.